# Homologous recombination - Clavibacter michiganensis subsp. michiganensis
KEGG pathway cmi03440
Organism: Clavibacter michiganensis subsp. michiganensis (Prokaryotes > Bacteria > Actinomycetota > Clavibacter)
The steps and any description are KEGG's general ones. This genome's genes are matched to them by orthology.
Class: Genetic Information Processing > Replication and repair

Genes
  pnpA (CMM_2047): polyribonucleotide nucleotidyltransferase [K00962; EC 2.7.7.8]
  ruvC (CMM_1816): crossover junction endodeoxyribonuclease RuvC [K01159; EC 3.1.21.10]
  dnaB (CMM_2959): replicative DNA helicase [K02314; EC 5.6.2.3]
  dnaG (CMM_1586): DNA primase [K02316; EC 2.7.7.101]
  polA1 (CMM_1755): DNA polymerase I [K02335; EC 2.7.7.7]
  dnaE2 (CMM_1850): DNA polymerase III subunit alpha [K02337; EC 2.7.7.7]
  dnaN (CMM_0002): DNA polymerase III subunit beta [K02338; EC 2.7.7.7]
  holA (CMM_1550): DNA polymerase III subunit delta [K02340; EC 2.7.7.7]
  holB (CMM_0929): DNA polymerase III subunit delta' [K02341; EC 2.7.7.7]
  dnaQ (CMM_1715): DNA polymerase III subunit epsilon [K02342; EC 2.7.7.7]
  CMM_2224: DNA polymerase III subunit epsilon [K02342; EC 2.7.7.7]
  CMM_0900: DNA polymerase III subunit gamma/tau [K02343; EC 2.7.7.7]
  ssb (CMM_2962): single-strand DNA-binding protein [K03111]
  ssb (pCM2_0005): single-strand DNA-binding protein [K03111]
  sbcC (CMM_0676): DNA repair protein SbcC/Rad50 [K03546]
  sbcD (CMM_0677): DNA repair protein SbcD/Mre11 [K03547]
  ruvA (CMM_1815): holliday junction DNA helicase RuvA [K03550]
  ruvB (CMM_1814): holliday junction DNA helicase RuvB [K03551; EC 5.6.2.4]
  recA (CMM_2025): recombination protein RecA [K03553]
  recX (CMM_2024): regulatory protein [K03565]
  recO (CMM_1578): DNA repair protein RecO (recombination protein O) [K03584]
  recF (CMM_0004): DNA replication and repair protein RecF [K03629]
  recN (CMM_1984): DNA repair protein RecN (Recombination protein N) [K03631]
  recQ1 (CMM_0027): ATP-dependent DNA helicase RecQ [K03654; EC 5.6.2.4]
  recQ2 (CMM_0488): ATP-dependent DNA helicase RecQ [K03654; EC 5.6.2.4]
  recQ3 (CMM_0797): ATP-dependent DNA helicase RecQ [K03654; EC 5.6.2.4]
  recG (CMM_1354): ATP-dependent DNA helicase RecG [K03655; EC 5.6.2.4]
  uvrD2 (CMM_1197): ATP-dependent DNA helicase UvrD/PcrA/SRS2 [K03657; EC 5.6.2.4]
  uvrD3 (CMM_1200): ATP-dependent DNA helicase UvrD/PcrA/SRS2 [K03657; EC 5.6.2.4]
  uvrD1 (CMM_2551): ATP-dependent DNA helicase UvrD/PcrA/SRS2 [K03657; EC 5.6.2.4]
  priA (CMM_1776): primosomal protein N' (replication factor Y) (superfamily II helicase) [K04066; EC 5.6.2.4]
  recR (CMM_0901): recombination protein RecR [K06187]
